MapMan bin: Vesicle trafficking > post-Golgi trafficking > vesicle tethering > RAB-GTPase membrane association > RAB-GTPase geranylgeranyltransferase (RGT) complex > subunit beta
Species: Marchantia polymorpha
Database: MapMan bin assignment (PLAZA 5.0)
Identifier: 22.3.4.4.1.2
Parent bin: Vesicle trafficking > post-Golgi trafficking > vesicle tethering > RAB-GTPase membrane association > RAB-GTPase geranylgeranyltransferase (RGT) complex

Genes assigned to this bin (1):
- Mapoly0074s0013
